L-histidine degradation into L-glutamate in Tyrannus savana

Class: Amino-acid degradation. Proteins placed by automatic annotation (unreviewed entries).

Sub-pathway: N-formimidoyl-L-glutamate from L-histidine
Step 3 of 3: imidazolonepropionase (EC 3.5.2.7). Genes: Amdhd1 (TYRSAV_R08280, A0A7L0XKZ0)
  4-imidazolone-5-propanoate + H2O = N-formimidoyl-L-glutamate [RHEA:23660]

Not placed at a step:
Other members. Genes: Ftcd (TYRSAV_R05951, A0A7L0XY57)
